Path2Models BMID000000141097: Naphthalene degradation
Organism: Haloarcula marismortui (strain ATCC 43049 / DSM 3752 / JCM 8966 / VKM B-1809)
9 reactions and 16 genes.
The model assigns no subsystems; reactions are grouped by the KEGG pathway of their KEGG reaction, so a group may be only a fragment of its pathway. Arrows are two-way because the pipeline did not curate directions.

reaction | equation | compartment | EC | gene rule | PMID
MNXR60318_i: R06913 | pyruvate + 3-methylsalicylaldehyde ⇌ H2O + 2-Hydroxy-3-methylbenzalpyruvate | intracellular | 4.2.1.- | RR_RS16790 [rrnAC2874] | -
MNXR60323_i: R06934 | pyruvate + 4-hydroxymethylsalicylaldehyde ⇌ H2O + 2-Hydroxy-4-hydroxymethylbenzalpyruvate | intracellular | 4.2.1.- | RR_RS16790 [rrnAC2874] | -
MNXR60322_i: R06923 | pyruvate + 3-Formylsalicylic acid ⇌ H2O + 2-Hydroxy-3-carboxybenzalpyruvate | intracellular | 4.2.1.- | RR_RS16790 [rrnAC2874] | -
MNXR60319_i: R06914 | H2O + 3-methylsalicylaldehyde + NAD(+) ⇌ H(+) + H(+) + NADH(2-) + 3-methylsalicylate | intracellular | 1.2.1.- | RR_RS10120 [rrnAC1384] | -
MNXR16994_i: 1-hydroxymethylnaphthalene:NAD+ oxidoreductase | H(+) + NADH(2-) + 1-naphthaldehyde ⇌ (1-naphthyl)methanol + NAD(+) | intracellular | 1.1.1.1 | RR_RS02380 [pNG7022] or RR_RS02715 [pNG7101] or RR_RS02725 [pNG7103] or RR_RS03510 [pNG7278] or RR_RS03560 [pNG7289] or RR_RS03685 [pNG7314] or RR_RS03850 [pNG7351] or RR_RS04080 [rrnAC0012] or RR_RS04870 [rrnAC0191] or RR_RS09760 [rrnAC1300] or RR_RS10210 [rrnAC1402] or RR_RS12790 [rrnAC1975] or RR_RS13670 [rrnAC2172] or RR_RS19555 [rrnAC3506] | -
MNXR12173_i: (2-naphthyl)methanol:NAD+ oxidoreductase | H(+) + NADH(2-) + 2-naphthaldehyde ⇌ (2-naphthyl)methanol + NAD(+) | intracellular | 1.1.1.1, 1.1.1.90 | RR_RS02380 [pNG7022] or RR_RS02715 [pNG7101] or RR_RS02725 [pNG7103] or RR_RS03510 [pNG7278] or RR_RS03560 [pNG7289] or RR_RS03685 [pNG7314] or RR_RS03850 [pNG7351] or RR_RS04080 [rrnAC0012] or RR_RS04870 [rrnAC0191] or RR_RS09760 [rrnAC1300] or RR_RS10210 [rrnAC1402] or RR_RS12790 [rrnAC1975] or RR_RS13670 [rrnAC2172] or RR_RS19555 [rrnAC3506] | -
MNXR17004_i: R06928 | H2O + 2-naphthaldehyde + NAD(+) ⇌ H(+) + H(+) + NADH(2-) + 2-naphthoate | intracellular | 1.2.1.- | RR_RS10120 [rrnAC1384] | -
MNXR60324_i: R06935 | H2O + 4-hydroxymethylsalicylaldehyde + NAD(+) ⇌ H(+) + H(+) + NADH(2-) + 4-Hydroxymethylsalicylate | intracellular | 1.2.1.- | RR_RS10120 [rrnAC1384] | -
MNXR16995_i: R06918 | H2O + 1-naphthaldehyde + NAD(+) ⇌ H(+) + H(+) + NADH(2-) + 1-naphthoate | intracellular | 1.2.1.- | RR_RS10120 [rrnAC1384] | -

Genes: RR_RS10120, RR_RS16790, RR_RS02380, RR_RS02715, RR_RS02725, RR_RS03510, RR_RS03560, RR_RS03685, RR_RS03850, RR_RS04080, RR_RS04870, RR_RS09760, RR_RS10210, RR_RS12790, RR_RS13670, RR_RS19555